Protein lipoylation via endogenous pathway in Planctopirus ephydatiae

Class: Protein modification. Proteins placed by automatic annotation (unreviewed entries).

Sub-pathway: protein N(6)-(lipoyl)lysine from octanoyl-[acyl-carrier-protein]
Step 1 of 2: lipoyl(octanoyl) transferase (EC 2.3.1.181). Genes: lipB (Spb1_41000, A0A518GU79)
  octanoyl-[ACP] + L-lysyl-[protein] = N(6)-octanoyl-L-lysyl-[protein] + holo-[ACP] + H(+) [RHEA:17665]
Step 2 of 2: lipoyl synthase (EC 2.8.1.8). Genes: lipA (Spb1_40990, A0A518GU85)
  [[Fe-S] cluster scaffold protein carrying a second [4Fe-4S](2+) cluster] + N(6)-octanoyl-L-lysyl-[protein] + 2 oxidized [2Fe-2S]-[ferredoxin] + 2 S-adenosyl-L-methionine + 4 H(+) = [[Fe-S] cluster scaffold protein] + N(6)-[(R)-dihydrolipoyl]-L-lysyl-[protein] + 4 Fe(3+) + 2 hydrogen sulfide + 2 5'-deoxyadenosine + 2 L-methionine + 2 reduced [2Fe-2S]-[ferredoxin] [RHEA:16585]
